Organism: Klebsormidium nitens. Proteins placed by automatic annotation (unreviewed entries).

Other members. Genes: KFL_005050030 (A0A1Y1IKH7)

Pathway: chlorophyll degradation (porphyrin-containing compound metabolism) in Klebsormidium nitens.
